Organism: Aminobacter aminovorans KCTC 2477, genome GCF_001605015.1 (Alphaproteobacteria); 1 of 2 orthologous groups of one pathway present.

- AsnB, Asparagine synthetase B (glutamine-hydrolyzing) (COG0367; EC 6.3.5.4): AA2016_RS02185 (WP_083948297.1, 506 aa), AA2016_RS13480 (WP_067960155.1, 647 aa)
Not found in this genome: AsnA (COG2502)

Pathway or system: Asparagine biosynthesis.
